Organism: Pontivivens nitratireducens. Proteins placed by automatic annotation (unreviewed entries).

Member: phosphogluconate dehydratase (EC 4.2.1.12). Genes: edd (G8E03_11110, A0A6G7VMX0)
  6-phospho-D-gluconate = 2-dehydro-3-deoxy-6-phospho-D-gluconate + H2O [RHEA:17277]

Pathway: Entner-Doudoroff pathway (carbohydrate metabolism) in Pontivivens nitratireducens.
